# Amino acid metabolism > biosynthesis > serine family > non-photorespiratory serine > phosphoserine phosphatase

Organism: Calamus simplicifolius
Source: MapMan bin assignment (PLAZA 5.0)

Genes assigned to this bin (1):
- CALSI_Maker00026519

Identifier: 4.1.4.1.3
Parent bin: Amino acid metabolism > biosynthesis > serine family > non-photorespiratory serine
